A KEGG organism pathway
Organism: Blautia sp. SC05B48 (Prokaryotes > Bacteria > Clostridia > Blautia)
The steps and any description are KEGG's general ones. This genome's genes are matched to them by orthology.

## Reaction sequence 1
(1) D-Fructose 6-phosphate + D-Glyceraldehyde 3-phosphate <=> D-Erythrose 4-phosphate + D-Xylulose 5-phosphate (R01067, EC 2.2.1.1). Catalysed by transketolase: EYS05_03645, EYS05_03650, EYS05_07485, EYS05_07490.
(2) D-Erythrose 4-phosphate + D-Fructose 6-phosphate <=> Sedoheptulose 7-phosphate + D-Glyceraldehyde 3-phosphate. Sedoheptulose 7-phosphate + D-Glyceraldehyde 3-phosphate <=> D-Erythrose 4-phosphate + D-Fructose 6-phosphate (R08575, EC 2.2.1.2). Catalysed by transaldolase: fsa (EYS05_03655).
(3) Sedoheptulose 7-phosphate + D-Glyceraldehyde 3-phosphate <=> D-Ribose 5-phosphate + D-Xylulose 5-phosphate (R01641, EC 2.2.1.1). Catalysed by transketolase: EYS05_03645, EYS05_03650, EYS05_07485, EYS05_07490.
(4) D-Xylulose 5-phosphate <=> D-Ribulose 5-phosphate. D-Ribulose 5-phosphate <=> D-Xylulose 5-phosphate (R01529, EC 5.1.3.1). Catalysed by ribulose-phosphate 3-epimerase: rpe (EYS05_09370).
(5) D-Ribulose 5-phosphate <=> D-Ribose 5-phosphate. D-Ribose 5-phosphate <=> D-Ribulose 5-phosphate (R01056, EC 5.3.1.6). Catalysed by ribose 5-phosphate isomerase B: rpiB (EYS05_01230).

## Reaction sequence 2 (genes listed for only part of it)
(1) beta-D-Glucose 6-phosphate => D-Glucono-1,5-lactone 6-phosphate. Reaction R02736 or R10907. No gene is listed for this step.
(2) D-Glucono-1,5-lactone 6-phosphate => 6-Phospho-D-gluconate. D-Glucono-1,5-lactone 6-phosphate + H2O <=> 6-Phospho-D-gluconate (R02035, EC 3.1.1.31). Catalysed by 6-phosphogluconolactonase: EYS05_16600.
(3) 6-Phospho-D-gluconate => D-Ribulose 5-phosphate. Reaction R01528 or R10221. No gene is listed for this step.
(4) D-Ribulose 5-phosphate <=> D-Xylulose 5-phosphate. Reaction R01529 (rpe), as in step 4 of reaction sequence 1.
(5) From the product of step 3: D-Ribulose 5-phosphate <=> D-Ribose 5-phosphate. Reaction R01056 (rpiB), as in step 5 of reaction sequence 1.
(6) D-Ribose 5-phosphate + D-Xylulose 5-phosphate <=> Sedoheptulose 7-phosphate + D-Glyceraldehyde 3-phosphate. Reaction R01641 (EYS05_03645, EYS05_03650, EYS05_07485, EYS05_07490), as in step 3 of reaction sequence 1.
(7) Sedoheptulose 7-phosphate + D-Glyceraldehyde 3-phosphate <=> D-Erythrose 4-phosphate + D-Fructose 6-phosphate. Reaction R08575 (fsa), as in step 2 of reaction sequence 1.
(8) D-Erythrose 4-phosphate + D-Xylulose 5-phosphate <=> D-Fructose 6-phosphate + D-Glyceraldehyde 3-phosphate. Reaction R01067 (EYS05_03645, EYS05_03650, EYS05_07485, EYS05_07490), as in step 1 of reaction sequence 1.
(9) D-Fructose 6-phosphate <=> alpha-D-Glucose 6-phosphate. alpha-D-Glucose 6-phosphate <=> D-Fructose 6-phosphate (R13199, EC 5.3.1.9). Catalysed by glucose-6-phosphate isomerase: EYS05_16210.
(10) alpha-D-Glucose 6-phosphate <=> beta-D-Glucose 6-phosphate (R02739, EC 5.3.1.9). Catalysed by glucose-6-phosphate isomerase: EYS05_16210.

## Reaction sequence 3 (genes listed for only part of it)
(1) D-Ribulose 5-phosphate + Formaldehyde <=> D-arabino-Hex-3-ulose 6-phosphate. Reaction R05338. No gene is listed for this step.
(2) D-arabino-Hex-3-ulose 6-phosphate <=> D-Fructose 6-phosphate. Reaction R05339. No gene is listed for this step.
(3) D-Fructose 6-phosphate => D-Fructose 1,6-bisphosphate. ATP + D-Fructose 6-phosphate <=> ADP + D-Fructose 1,6-bisphosphate (R00756, EC 2.7.1.11). Catalysed by 6-phosphofructokinase 1: pfkA (EYS05_06280); ATP-dependent phosphofructokinase / diphosphate-dependent phosphofructokinase: EYS05_01375, EYS05_03680.
(4) D-Fructose 1,6-bisphosphate <=> D-Glyceraldehyde 3-phosphate. D-Fructose 1,6-bisphosphate <=> Glycerone phosphate + D-Glyceraldehyde 3-phosphate (R01068, EC 4.1.2.13). Catalysed by fructose-bisphosphate aldolase, class II: fba (EYS05_11690), EYS05_12495.

## Further reactions
* D-Ribose 5-phosphate <=> 5-Phospho-alpha-D-ribose 1-diphosphate. ATP + D-Ribose 5-phosphate <=> AMP + 5-Phospho-alpha-D-ribose 1-diphosphate (R01049, EC 2.7.6.1). Catalysed by ribose-phosphate pyrophosphokinase: EYS05_03795, EYS05_16785.
* D-Fructose 6-phosphate <=> D-Fructose 1,6-bisphosphate. Diphosphate + D-Fructose 6-phosphate <=> Orthophosphate + D-Fructose 1,6-bisphosphate (R00764, EC 2.7.1.90). Catalysed by ATP-dependent phosphofructokinase / diphosphate-dependent phosphofructokinase: EYS05_01375, EYS05_03680.
* D-Fructose 1,6-bisphosphate => D-Fructose 6-phosphate. D-Fructose 1,6-bisphosphate + H2O <=> D-Fructose 6-phosphate + Orthophosphate (R00762, EC 3.1.3.11). Catalysed by fructose-1,6-bisphosphatase III: EYS05_12075.
* alpha-D-Glucose 6-phosphate <=> beta-D-Fructose 6-phosphate (R02740, EC 5.3.1.9). Catalysed by glucose-6-phosphate isomerase: EYS05_16210.
* D-Ribose <=> D-Ribose 5-phosphate. ATP + D-Ribose <=> ADP + D-Ribose 5-phosphate (R01051, EC 2.7.1.15). Catalysed by ribokinase: EYS05_03590.
* alpha-D-Ribose 1-phosphate <=> D-Ribose 5-phosphate (R01057, EC 5.4.2.2, 5.4.2.7). Catalysed by phosphoglucomutase: EYS05_11580; phosphopentomutase: EYS05_07320.
* 2-Deoxy-D-ribose 1-phosphate <=> 2-Deoxy-D-ribose 5-phosphate (R02749, EC 5.4.2.7). Catalysed by phosphopentomutase: EYS05_07320.
* 2-Deoxy-D-ribose 5-phosphate <=> D-Glyceraldehyde 3-phosphate. 2-Deoxy-D-ribose 5-phosphate <=> D-Glyceraldehyde 3-phosphate + Acetaldehyde (R01066, EC 4.1.2.4). Catalysed by deoxyribose-phosphate aldolase: deoC (EYS05_07325).
* Deoxyribose <=> 2-Deoxy-D-ribose 5-phosphate. 2-Deoxy-D-ribose 5-phosphate + ADP <=> Deoxyribose + ATP (R02750, EC 2.7.1.15). Catalysed by ribokinase: EYS05_03590.

Name of this pathway: Pentose phosphate pathway - Blautia sp. SC05B48
KEGG pathway blab00030
Class: Metabolism > Carbohydrate metabolism

## Modules complete in this genome
* PRPP biosynthesis, ribose-5P => PRPP (M00005)
* Pentose phosphate pathway, non-oxidative phase, fructose-6P => ribose-5P (M00007)
